Various types of N-glycan biosynthesis in Schizosaccharomyces pombe
Subsystem of ecModel (Yeast-Species-GEMs, ec_Schizosaccharomyces_pombe_GEM), a genome-scale metabolic model of Schizosaccharomyces pombe. It holds 6 reactions and 5 genes.

reaction | equation | compartment | EC | gene rule | PMID
arm_r_0192: alpha 1,2-mannosyltransferase (arm) | beta-D-mannosyldiacetylchitobiosyldiphosphodolichol + GDP-alpha-D-mannose → pmet_r_0192 | Golgi | - | YUR1 [OMH3_SCHPO] or KTR2 [YKR061W] or KTR5 [OMH4_SCHPO] or KTR1 [OMH1_SCHPO] | -
r_0192No1: alpha 1,2-mannosyltransferase (No1) | pmet_r_0192 [Golgi] + 1.7147e-08 prot_O74546 [cytoplasm] → alpha-D-mannosyl-beta-D-mannosyldiacetylchitobiosyldiphosphodolichol [Golgi] + GDP [Golgi] + H+ [Golgi] | several | - | YUR1 [OMH3_SCHPO] | -
r_0192No2: alpha 1,2-mannosyltransferase (No2) | pmet_r_0192 [Golgi] + 1.7147e-08 prot_P33550 [cytoplasm] → alpha-D-mannosyl-beta-D-mannosyldiacetylchitobiosyldiphosphodolichol [Golgi] + GDP [Golgi] + H+ [Golgi] | several | - | KTR2 [YKR061W] | -
r_0192No3: alpha 1,2-mannosyltransferase (No3) | pmet_r_0192 [Golgi] + 1.7147e-08 prot_O94565 [cytoplasm] → alpha-D-mannosyl-beta-D-mannosyldiacetylchitobiosyldiphosphodolichol [Golgi] + GDP [Golgi] + H+ [Golgi] | several | - | KTR5 [OMH4_SCHPO] | -
r_0192No4: alpha 1,2-mannosyltransferase (No4) | pmet_r_0192 [Golgi] + 1.7147e-08 prot_O60160 [cytoplasm] → alpha-D-mannosyl-beta-D-mannosyldiacetylchitobiosyldiphosphodolichol [Golgi] + GDP [Golgi] + H+ [Golgi] | several | - | KTR1 [OMH1_SCHPO] | -
r_0228No1: beta-1,4 mannosyltransferase (No1) | GDP-alpha-D-mannose + N,N'-diacetylchitobiosyldiphosphodolichol + 1.7147e-08 prot_O13933 → beta-D-mannosyldiacetylchitobiosyldiphosphodolichol + GDP | cytoplasm | - | ALG1 [ALG1_SCHPO] | -